Dimethylallyl diphosphate biosynthesis in Salvia miltiorrhiza

Class: Isoprenoid biosynthesis. Proteins placed by automatic annotation (unreviewed entries).

Other members. Genes: E6Y2M8, IDI2 (H6VLF2)
